2'-deoxymugineic acid phytosiderophore biosynthesis

Organism: Zea mays Ky21
Source: MaizeGDB_E2P2_Ky21 E2P2 pathway table (computationally predicted pathway/genome database)

Identifier: PWY-5912
Synonyms: DMA biosynthesis; Fe acquisition; iron acquisition; strategy II Fe-acquisition
Pathway class: Siderophore and Metallophore Biosynthesis
Linked pathways: 2'-deoxymugineate -> iron reduction and absorption -> Fe(III)-phytosiderophore transport -> hydroxylated mugineic acid phytosiderophore biosynthesis
Expected taxonomic range: Poaceae
Expected taxonomic range: Poaceae
References: PMID 16926158, 18034312, 15781441, 17951455, 11346963

Summary (from the reference record of this pathway):
Higher plants display different mechanisms of iron absorption the dicots and non-grass monocots extrude both protons and reducing substances from the roots and increase ferric reductases activity in the root plasma membrane in response to Fe deficiency referred to as Strategy I or iron reduction and absorption. The graminaceous monocots or Strategy II plants solubilize Fe by secreting phytosiderophores or mugineate's as seen in Fe(III)-phytosiderophore transport. The uptake is said to be facilitated by a putative transporter for the phytosiderophore-ferric Fe(III)-PS complex without a reduction process. The secreted mugineate's solubilize Fe3+ in the rhizosphere and is reabsorbed as Fe(III)-MA complex into the root plasma membrane [PMID 15781441]. Among the grasses rice is the least efficient in Fe uptake and is prone to Fe deficiency. A mutant isolated with a defective nicotianamine transferase 1 NAAT enzyme exhibited higher Fe accumulation, it is shown that the interruption of MA biosynthesis increases the plant's potential to trigger latent Fe-accumulation systems in rice [PMID 17951455]. NAS and NAATactivities have to increase for a corresponding increase in the secretion of MA's in Fe-deficient plants. Metabolic engineering of these enzymes in Fe-deficient crops is a desired goal in agricultural biotechnology. Hordeum vulgare is resistant to Fe deficiency and most of the genes and corresponding enzymes of mugineate biosynthetic pathway have been isolated and characterized [PMID 11346963]. All these enzymes are expressed in roots of Fe-deficient plants.

Reactions in order:
1. ATP + L-methionine + H2O => S-adenosyl-L-methionine + phosphate + diphosphate (EC 2.5.1.6; S-ADENMETSYN-RXN)
   enzyme: methionine adenosyltransferase, encoded by Zm00031ab135550, Zm00031ab270190, Zm00031ab345750, Zm00031ab353960, Zm00031ab369210, Zm00031ab434900
2. S-adenosyl-L-methionine => 3 H+ + L-nicotianamine + 3 S-methyl-5'-thioadenosine (EC 2.5.1.43; 2.5.1.43-RXN)
   enzyme: nicotianamine synthase, encoded by Zm00031ab015060, Zm00031ab015080, Zm00031ab055100, Zm00031ab227300, Zm00031ab344940, Zm00031ab411790, Zm00031ab411820, Zm00031ab411920, Zm00031ab411940, Zm00031ab411960
3. L-nicotianamine + 2-oxoglutarate <=> L-glutamate + 3''-deamino-3''-oxonicotianamine (EC 2.6.1.80; 2.6.1.80-RXN)
   enzyme: nicotianamine aminotransferase, encoded by Zm00031ab117790, Zm00031ab171970, Zm00031ab185870, Zm00031ab209730, Zm00031ab211350, Zm00031ab250860, Zm00031ab252230
4. 3''-deamino-3''-oxonicotianamine + NAD(P)H + H+ => 2'-deoxymugineate + NAD(P)+ (EC 1.1.1.285; 1.1.1.285-RXN)
   enzyme: 3''-deamino-3''-oxonicotianamine reductase, encoded by Zm00031ab010470, Zm00031ab026610, Zm00031ab084510, Zm00031ab084520, Zm00031ab105130, Zm00031ab437670, Zm00031ab441250, Zm00031ab441260

Genes (31): Zm00031ab135550, Zm00031ab270190, Zm00031ab345750, Zm00031ab353960, Zm00031ab369210, Zm00031ab434900, Zm00031ab015060, Zm00031ab015080, Zm00031ab055100, Zm00031ab227300, Zm00031ab344940, Zm00031ab411790, Zm00031ab411820, Zm00031ab411920, Zm00031ab411940, Zm00031ab411960, Zm00031ab117790, Zm00031ab171970, Zm00031ab185870, Zm00031ab209730, Zm00031ab211350, Zm00031ab250860, Zm00031ab252230, Zm00031ab010470, Zm00031ab026610, Zm00031ab084510, Zm00031ab084520, Zm00031ab105130, Zm00031ab437670, Zm00031ab441250, Zm00031ab441260
